# Inflammatory mediator regulation of TRP channels - Castor canadensis (American beaver)
KEGG pathway ccan04750
Organism: Castor canadensis (American beaver) (Eukaryotes > Animals > Mammals > Rodents)
The steps and any description are KEGG's general ones. This genome's genes are matched to them by orthology.
Class: Organismal Systems > Sensory system

## Interactions and regulation (reference wiring, genes placed by orthology)
* Prostaglandin E2 activates Ptger2/Ptger4.
* Ptger2/Ptger4 activates Gnas/109692786 [GNAS].
* Gnas/109692786 [GNAS] activates Adcy1 group (Adcy1, Adcy2, Adcy3, Adcy4, Adcy5, Adcy6, Adcy7, Adcy8, 109681681 [ADCY9], 109681696 [ADCY9]).
* Adcy1 group activates 3',5'-Cyclic AMP.
* 3',5'-Cyclic AMP activates Prkaca/Prkacb/109688701 [PKA].
* Prkaca/Prkacb/109688701 [PKA] activates Trpv1 by phosphorylation.
* Prkaca/Prkacb/109688701 [PKA] indirectly activates Trpv4.
* Prkaca/Prkacb/109688701 [PKA] indirectly inhibits Trpm8.
* Serotonin activates Htr2c/Htr2b/Htr2a.
* Htr2c/Htr2b/Htr2a activates Gnaq/109699980 [GNAQ]/109700025 [GNAQ].
* Gnaq/109699980 [GNAQ]/109700025 [GNAQ] activates Pla2g4d group (Pla2g4d, Pla2g4f, Pla2g4a, Pla2g4e, Pla2g6, 109697572 [PLA2G4], 109697577 [PLA2G4], 109697580 [PLA2G4], 109697581 [PLA2G4]) and Plcb3/Plcb1/Plcb2.
* Pla2g4d group activates Arachidonate.
* Plcb3/Plcb1/Plcb2 activates D-myo-Inositol 1,4,5-trisphosphate and Diacylglycerol.
* D-myo-Inositol 1,4,5-trisphosphate activates Itpr1 group (Itpr1, Itpr2, Itpr3, 109674831 [ITPR2]).
* Diacylglycerol activates Prkce.
* Prkce activates Ppp1cb/Ppp1cc/Ppp1ca and Trpv1.
* Prkce activates Trpa1 by phosphorylation.
* Ppp1cb/Ppp1cc/Ppp1ca inhibits Trpm8 by dephosphorylation.
* 109678128 [KNG] activates Bdkrb1/Bdkrb2.
* Bdkrb1/Bdkrb2 activates Gnaq/109699980 [GNAQ]/109700025 [GNAQ].
* Pla2g4d group activates Arachidonate/(5Z,7E,9E,14Z,17Z)-Icosapentaenoate and Lysophospholipid.
* Arachidonate/(5Z,7E,9E,14Z,17Z)-Icosapentaenoate inhibits Trpm8.
* Lysophospholipid activates Trpm8.
* 5,6-EET/8,9-EET activates Trpv4.
* F2rl1 activates Gnaq/109699980 [GNAQ]/109700025 [GNAQ].
* Diacylglycerol activates Prkca group (Prkca, Prkcb, Prkcg, Prkcd, Prkce, Prkch, Prkcq).
* Prkca group activates Trpv4 by phosphorylation.
* Histamine activates Hrh1.
* Hrh1 activates Gnaq/109699980 [GNAQ]/109700025 [GNAQ].
* ATP activates P2ry2.
* P2ry2 activates Gnaq/109699980 [GNAQ]/109700025 [GNAQ].
* Calcium cation activates Prkce and Trpa1.
* 12(S)-HPETE activates Trpv1.
* H+ activates Trpv1 and Asic1 group (Asic1, Asic2, Asic3, Asic4, Asic5).
* Calcium cation activates Trpv1 and Calml4 group (Calml4, Calm3, Calml6, Calm2, Calm1, Calml5, Calml3, 109674302 [CALM], 109674958 [CALM], 109680203 [CALM], 109691756 [CALM], 109700908 [CALM]).
* Calml4 group activates Camk2d group (Camk2d, Camk2b, Camk2a, Camk2g).
* Camk2d group activates Trpv1 by phosphorylation.
* Capsaicin activates Trpv1.
* 12(S)-HPETE/15(S)-HPETE/5(S)-HETE activates Trpv1.
* Phorbol activates Trpv4.
* Il1b activates Il1r1/Il1rap/109683835 [IL1RAP].
* Il1r1/Il1rap/109683835 [IL1RAP] indirectly activates Map2k3/Map2k6.
* Map2k3/Map2k6 activates Mapk14 group (Mapk14, Mapk13, Mapk11, Mapk12, Mapk9, Mapk8, Mapk10).
* Mapk14 group indirectly activates Trpv1.
* Resiniferatoxin activates Trpv1.
* N-Arachidonyldopamine activates Trpv1.
* Anandamide activates Trpv1.
* Ethanol activates Trpv1.
* Igf1/109677734 [IGF1] activates Trpv2.
* (-)-Menthol activates Trpm8.
* Icilin activates Trpm8.
* 1,8-Cineole activates Trpm8.
* Cinnamaldehyde activates Trpa1.
* Allyl isothiocyanate activates Trpa1.
* Allicin activates Trpa1.
* Ngf activates Ntrk1.
* Ntrk1 activates Plcg1/Plcg2 and Pik3cd group (Pik3cd, Pik3ca, Pik3r3, Pik3r1, 109682554 [PIK3R1_2_3]).
* Pik3cd group activates Prkcd.
* Prkcd activates Src.
* Src activates Trpv1 by phosphorylation.
* Trpv1 indirectly activates Trpv1.
* Plcg1/Plcg2 activates Diacylglycerol and D-myo-Inositol 1,4,5-trisphosphate.
* Prkce activates Trpv1 by phosphorylation.
* (+)-Camphor/(-)-Camphor activates Trpv3.
* 2-Aminoethyl diphenylborinate activates Trpv3.
* Icilin activates Trpa1.

## Genes
* 109679529: LOW QUALITY PROTEIN: arachidonate 12-lipoxygenase, epidermal-type-like [K00458; EC 1.13.11.31]
* Alox12 (109682903): arachidonate 12-lipoxygenase, 12S-type [K00458; EC 1.13.11.31]
* Pik3cd (109681900): phosphatidylinositol 4,5-bisphosphate 3-kinase catalytic subunit delta isoform isoform X1 [K00922; EC 2.7.1.153]
* Pik3ca (109689664): phosphatidylinositol 4,5-bisphosphate 3-kinase catalytic subunit alpha isoform isoform X1 [K00922; EC 2.7.1.153]
* Plcg1 (109683399): 1-phosphatidylinositol 4,5-bisphosphate phosphodiesterase gamma-1 [K01116; EC 3.1.4.11]
* 109674302: calmodulin-alpha-like [K02183]
* 109674958: serine/threonine-protein phosphatase with EF-hands 1-like [K02183]
* 109680203: calmodulin-alpha-like [K02183]
* Calml4 (109688234): calmodulin-like protein 4 [K02183]
* Calm3 (109691221): calmodulin [K02183]
* Calml6 (109691449): LOW QUALITY PROTEIN: calmodulin-like protein 6 [K02183]
* 109691756: calmodulin-alpha-like [K02183]
* Calm2 (109696281): calmodulin [K02183]
* Calm1 (109699140): calmodulin [K02183]
* Calml5 (109700840): calmodulin-like protein 5 [K02183]
* Calml3 (109700844): calmodulin-like protein 3 [K02183]
* 109700908: calmodulin [K02183]
* Ngf (109676961): LOW QUALITY PROTEIN: beta-nerve growth factor [K02582]
* Pik3r3 (109682432): phosphatidylinositol 3-kinase regulatory subunit gamma [K02649]
* 109682554: phosphatidylinositol 3-kinase regulatory subunit beta [K02649]
* Pik3r1 (109694666): phosphatidylinositol 3-kinase regulatory subunit alpha isoform X1 [K02649]
* Prkca (109687351): protein kinase C alpha type isoform X1 [K02677; EC 2.7.11.13]
* Ntrk1 (109686202): high affinity nerve growth factor receptor isoform X1 [K03176; EC 2.7.10.1]
* 109678128: kininogen [K03898]
* Bdkrb1 (109697558): B1 bradykinin receptor [K03915]
* Bdkrb2 (109697562): B2 bradykinin receptor [K03916]
* Hrh1 (109694950): LOW QUALITY PROTEIN: histamine H1 receptor [K04149]
* Htr2c (109674862): 5-hydroxytryptamine receptor 2C [K04157]
* Htr2b (109681473): 5-hydroxytryptamine receptor 2B isoform X1 [K04157]
* Htr2a (109694580): 5-hydroxytryptamine receptor 2A [K04157]
* F2rl1 (109701104): proteinase-activated receptor 2 isoform X1 [K04234]
* Ptger2 (109683947): prostaglandin E2 receptor EP2 subtype [K04259]
* Ptger4 (109695663): prostaglandin E2 receptor EP4 subtype [K04261]
* P2ry2 (109686549): LOW QUALITY PROTEIN: P2Y purinoceptor 2-like [K04269]
* P2ry2 (109694628): P2Y purinoceptor 2 [K04269]
* Prkaca (109681298): cAMP-dependent protein kinase catalytic subunit alpha [K04345; EC 2.7.11.11]
* 109688701: cAMP-dependent protein kinase catalytic subunit beta [K04345; EC 2.7.11.11]
* Prkacb (109688706): cAMP-dependent protein kinase catalytic subunit beta-like [K04345; EC 2.7.11.11]
* Il1r1 (109682273): interleukin-1 receptor type 1 isoform X1 [K04386]
* Map2k3 (109692052): dual specificity mitogen-activated protein kinase kinase 3 [K04432; EC 2.7.12.2]
* Map2k6 (109698990): dual specificity mitogen-activated protein kinase kinase 6 isoform X1 [K04433; EC 2.7.12.2]
* Mapk9 (109686728): mitogen-activated protein kinase 9 isoform X1 [K04440; EC 2.7.11.24]
* Mapk8 (109686738): mitogen-activated protein kinase 8 isoform X1 [K04440; EC 2.7.11.24]
* Mapk10 (109703004): mitogen-activated protein kinase 10-like [K04440; EC 2.7.11.24]
* Mapk14 (109689849): mitogen-activated protein kinase 14 isoform X1 [K04441; EC 2.7.11.24]
* Mapk13 (109689865): mitogen-activated protein kinase 13 [K04441; EC 2.7.11.24]
* Mapk11 (109697389): mitogen-activated protein kinase 11 isoform X1 [K04441; EC 2.7.11.24]
* Mapk12 (109697648): mitogen-activated protein kinase 12 [K04441; EC 2.7.11.24]
* Camk2d (109685908): calcium\/calmodulin-dependent protein kinase type II subunit delta isoform X1 [K04515; EC 2.7.11.17]
* Camk2b (109685909): calcium\/calmodulin-dependent protein kinase type II subunit beta isoform X1 [K04515; EC 2.7.11.17]
* Camk2a (109690704): calcium/calmodulin-dependent protein kinase type II subunit alpha isoform X1 [K04515; EC 2.7.11.17]
* Camk2g (109696394): calcium\/calmodulin-dependent protein kinase type II subunit gamma isoform X1 [K04515; EC 2.7.11.17]
* Il1b (109701168): interleukin-1 beta isoform X1 [K04519]
* Gnas (109692784): guanine nucleotide-binding protein G(s) subunit alpha isoforms XLas isoform X1 [K04632]
* 109692786: guanine nucleotide-binding protein G(s) subunit alpha [K04632]
* 109699980: guanine nucleotide-binding protein G(q) subunit alpha [K04634]
* Gnaq (109699997): guanine nucleotide-binding protein G(q) subunit alpha [K04634]
* 109700025: guanine nucleotide-binding protein G(q) subunit alpha [K04634]
* Il1rap (109683830): interleukin 1 receptor accessory protein [K04723]
* 109683835: interleukin 1 receptor accessory protein [K04723]
* Asic2 (109702313): acid-sensing ion channel 2 [K04828]
* Asic1 (109680467): LOW QUALITY PROTEIN: acid-sensing ion channel 1-like [K04829]
* Asic3 (109694447): acid-sensing ion channel 3 [K04830]
* Asic4 (109691749): LOW QUALITY PROTEIN: acid-sensing ion channel 4 [K04831]
* Asic4 (109695119): acid-sensing ion channel 4 [K04831]
* Asic5 (109676100): LOW QUALITY PROTEIN: acid-sensing ion channel 5 [K04832]
* Itpr1 (109699340): inositol 1,4,5-trisphosphate receptor type 1 isoform X1 [K04958]
* 109674831: inositol 1,4,5-trisphosphate receptor type 2 [K04959]
* Itpr2 (109687056): LOW QUALITY PROTEIN: inositol 1,4,5-trisphosphate receptor type 2-like [K04959]
* Itpr3 (109686691): LOW QUALITY PROTEIN: inositol 1,4,5-trisphosphate receptor type 3 [K04960]
* Trpv2 (109692413): transient receptor potential cation channel subfamily V member 2 isoform X1 [K04971]
* Trpv3 (109694456): transient receptor potential cation channel subfamily V member 3 [K04972]
* Trpv4 (109688071): transient receptor potential cation channel subfamily V member 4 isoform X1 [K04973]
* Trpm8 (109674957): transient receptor potential cation channel subfamily M member 8 [K04983]
* Trpa1 (109680115): transient receptor potential cation channel subfamily A member 1 [K04984]
* Trpv1 (109694463): transient receptor potential cation channel subfamily V member 1 isoform X1 [K05222]
* 109677734: insulin-like growth factor 1 [K05459]
* Igf1 (109697466): insulin-like growth factor I [K05459]
* Src (109702281): proto-oncogene tyrosine-protein kinase Src [K05704; EC 2.7.10.2]
* Plcb3 (109683285): 1-phosphatidylinositol 4,5-bisphosphate phosphodiesterase beta-3 [K05858; EC 3.1.4.11]
* Plcb1 (109684223): 1-phosphatidylinositol 4,5-bisphosphate phosphodiesterase beta-1 [K05858; EC 3.1.4.11]
* Plcb2 (109701244): 1-phosphatidylinositol 4,5-bisphosphate phosphodiesterase beta-2 [K05858; EC 3.1.4.11]
* Plcg2 (109696649): 1-phosphatidylinositol 4,5-bisphosphate phosphodiesterase gamma-2 [K05859; EC 3.1.4.11]
* Prkcd (109693718): protein kinase C delta type isoform X1 [K06068; EC 2.7.11.13]
* Ppp1cb (109679334): serine/threonine-protein phosphatase PP1-beta catalytic subunit [K06269; EC 3.1.3.16]
* Ppp1cc (109685544): serine\/threonine-protein phosphatase PP1-gamma catalytic subunit-like [K06269; EC 3.1.3.16]
* Ppp1ca (109688628): serine/threonine-protein phosphatase PP1-alpha catalytic subunit [K06269; EC 3.1.3.16]
* 109675594: cytochrome P450 2C21-like isoform X1 [K07413; EC 1.14.14.1]
* 109686866: cytochrome P450 2C55-like isoform X1 [K07413; EC 1.14.14.1]
* 109686867: cytochrome P450 2C18-like [K07413; EC 1.14.14.1]
* 109701911: cytochrome P450 2C3-like isoform X1 [K07413; EC 1.14.14.1]
* Cyp2j2 (109684284): cytochrome P450 2J2-like [K07418; EC 1.14.14.1, 1.14.14.73, 1.14.14.74, 1.14.14.75]
* 109680520: cytochrome P450 4A11-like isoform X1 [K07425; EC 1.14.14.80]
* 109695457: LOW QUALITY PROTEIN: cytochrome P450 4A10-like [K07425; EC 1.14.14.80]
* Adcy1 (109694874): LOW QUALITY PROTEIN: adenylate cyclase type 1 [K08041; EC 4.6.1.1]
* Adcy2 (109695818): adenylate cyclase type 2 isoform X1 [K08042; EC 4.6.1.1]
* Adcy3 (109685686): LOW QUALITY PROTEIN: adenylate cyclase type 3 [K08043; EC 4.6.1.1]
* Adcy4 (109685852): adenylate cyclase type 4 isoform X1 [K08044; EC 4.6.1.1]
* Adcy5 (109701078): adenylate cyclase type 5 [K08045; EC 4.6.1.1]
* Adcy6 (109686365): LOW QUALITY PROTEIN: adenylate cyclase type 6 [K08046; EC 4.6.1.1]
* Adcy7 (109698373): LOW QUALITY PROTEIN: adenylate cyclase type 7 [K08047; EC 4.6.1.1]
* Adcy8 (109678665): LOW QUALITY PROTEIN: adenylate cyclase type 8 [K08048; EC 4.6.1.1]
* 109681681: adenylate cyclase type 9-like [K08049; EC 4.6.1.1]
* 109681696: adenylate cyclase type 9 [K08049; EC 4.6.1.1]
* Pla2g4d (109678488): LOW QUALITY PROTEIN: cytosolic phospholipase A2 delta [K16342; EC 3.1.1.4]
* Pla2g4f (109682660): LOW QUALITY PROTEIN: cytosolic phospholipase A2 zeta [K16342; EC 3.1.1.4]
* Pla2g4a (109685136): cytosolic phospholipase A2 [K16342; EC 3.1.1.4]
* Pla2g4e (109693126): cytosolic phospholipase A2 epsilon [K16342; EC 3.1.1.4]
* 109697572: cytosolic phospholipase A2 gamma-like isoform X1 [K16342; EC 3.1.1.4]
* 109697577: cytosolic phospholipase A2 gamma-like [K16342; EC 3.1.1.4]
* 109697580: cytosolic phospholipase A2 gamma-like [K16342; EC 3.1.1.4]
* 109697581: cytosolic phospholipase A2 gamma-like [K16342; EC 3.1.1.4]
* Pla2g6 (109692765): 85/88 kDa calcium-independent phospholipase A2 isoform X1 [K16343; EC 3.1.1.4]
* Prkce (109689908): protein kinase C epsilon type-like [K18050; EC 2.7.11.13]
* Prkch (109675921): LOW QUALITY PROTEIN: protein kinase C eta type-like [K18051; EC 2.7.11.13]
* Prkcq (109698517): protein kinase C theta type [K18052; EC 2.7.11.13]
* Prkcb (109683738): protein kinase C beta type [K19662; EC 2.7.11.13]
* Prkcg (109693140): protein kinase C gamma type isoform X1 [K19663; EC 2.7.11.13]
